Bacteriochlorophyll biosynthesis (light-independent) in Paragemmobacter kunshanensis

Class: Porphyrin-containing compound metabolism. Proteins placed by automatic annotation (unreviewed entries).

Member: ferredoxin:protochlorophyllide reductase (ATP-dependent) (EC 1.3.7.7). Genes: bchB (G5V65_12210, A0A6M1TZE6), bchL (G5V65_12220, A0A6M1U2A5), bchN (G5V65_12205, A0A6M1UA45)
  chlorophyllide a + oxidized 2[4Fe-4S]-[ferredoxin] + 2 ADP + 2 phosphate = protochlorophyllide a + reduced 2[4Fe-4S]-[ferredoxin] + 2 ATP + 2 H2O [RHEA:28202]
Member: magnesium-protoporphyrin IX monomethyl ester (oxidative) cyclase (EC 1.14.13.81). Genes: acsF (G5V65_12255, A0A6M1UA49)
  Mg-protoporphyrin IX 13-monomethyl ester + 3 NADPH + 3 O2 + 2 H(+) = 3,8-divinyl protochlorophyllide a + 3 NADP(+) + 5 H2O [RHEA:33235]
